Protoporphyrin-IX biosynthesis in Paenisporosarcina antarctica

Class: Porphyrin-containing compound metabolism. Proteins placed by automatic annotation (unreviewed entries).

Sub-pathway: 5-aminolevulinate from L-glutamyl-tRNA(Glu)
Step 1 of 2: glutamyl-tRNA reductase (EC 1.2.1.70). Genes: hemA (E2636_06255, A0A4P6ZWX1)
  (S)-4-amino-5-oxopentanoate + tRNA(Glu) + NADP(+) = L-glutamyl-tRNA(Glu) + NADPH + H(+) [RHEA:12344]
Step 2 of 2: glutamate-1-semialdehyde 2,1-aminomutase (EC 5.4.3.8). Genes: hemL (E2636_04085, A0A4P6ZWD8), hemL (E2636_06280, A0A4P6ZXD9)
  (S)-4-amino-5-oxopentanoate = 5-aminolevulinate [RHEA:14265]

Sub-pathway: coproporphyrinogen-III from 5-aminolevulinate
Step 1 of 4: porphobilinogen synthase (EC 4.2.1.24). Genes: hemB (E2636_06275, A0A4P6ZXB6)
  2 5-aminolevulinate = porphobilinogen + 2 H2O + H(+) [RHEA:24064]
Step 3 of 4: uroporphyrinogen-III synthase (EC 4.2.1.75). Genes: E2636_06270 (A0A4P6ZWK8)
  hydroxymethylbilane = uroporphyrinogen III + H2O [RHEA:18965]
Step 4 of 4: uroporphyrinogen decarboxylase (EC 4.1.1.37). Genes: hemE (E2636_04530, A0A4P6ZWK9)
  uroporphyrinogen III + 4 H(+) = coproporphyrinogen III + 4 CO2 [RHEA:19865]
